Nucleotide Metabolism in Nocardia miyunensis NBRC 108239
Subsystem of EMBL GEMs Nocardia miyunensis NBRC 108239, a genome-scale metabolic model of Nocardia miyunensis NBRC 108239. It holds 3 reactions and 3 genes.
The model file names no subsystems; reactions are grouped by the subsystem or pathway that their identifiers have in BiGG, VMH, KEGG or MetaCyc, so a group may be only a fragment of its pathway.

1. Adenylate kinase (Inorganic triphosphate), EC 2.7.4.3
   AMP + Inorganic triphosphate <=> ADP + Diphosphate  (cytosol)
   Genes: WP_067667075.1

2. CTP synthase  NH3, EC 6.3.4.2
   ATP + Ammonium + UTP => ADP + CTP + 2 H+ + Phosphate  (cytosol)
   Genes: WP_067665003.1

3. 5-Methylcytosine aminohydrolase, EC 3.5.4.1
   H+ + H2O + 5-Methylcytosine <=> Ammonium + Thymine  (cytosol)
   Genes: WP_067664183.1

Genes: WP_067667075.1, WP_067665003.1, WP_067664183.1